# Teichoic acid biosynthesis - Plantactinospora sp. BB1
KEGG pathway plat00552
Organism: Plantactinospora sp. BB1 (Prokaryotes > Bacteria > Actinomycetota > Plantactinospora)
The steps and any description are KEGG's general ones. This genome's genes are matched to them by orthology.
Class: Metabolism > Glycan biosynthesis and metabolism

Teichoic acids (TAs) are a class of cell surface glycopolymers found in the cell wall of Gram-positive bacteria. They are anionic polymers consisting of glycerol phosphate (GroP) or ribitol phosphate (RboP) repeat units linked by phosphodiester bonds. There are two types of teichoic acids: wall teichoic acid (WTA), which is attached to peptidoglycan by a disaccharide linkage unit, and lipoteichoic acid (LTA), which is attached to the plasma membrane by the Glc-DAG anchor. The repat units of both WTA and LTA may further be modified by glycosyl residues and/or D-alanine esters, generating structural variations.

Reactions:
* di-trans,poly-cis-Undecaprenyl diphosphate => di-trans,poly-cis-Undecaprenyl phosphate. di-trans,poly-cis-Undecaprenyl diphosphate + H2O <=> di-trans,poly-cis-Undecaprenyl phosphate + Orthophosphate (R05627, EC 3.6.1.27). Catalysed by undecaprenyl-diphosphatase: C6W10_18590.
* N-Acetyl-alpha-D-glucosaminyl-diphospho-ditrans,octacis-undecaprenol + UDP-N-acetyl-D-mannosamine => N-Acetyl-beta-D-mannosaminyl-(1->4)-N-acetyl-alpha-D-glucosaminyl-diphospho-ditrans,octacis-undecaprenol. UDP-N-acetyl-D-mannosamine + N-Acetyl-alpha-D-glucosaminyl-diphospho-ditrans,octacis-undecaprenol <=> N-Acetyl-beta-D-mannosaminyl-(1->4)-N-acetyl-alpha-D-glucosaminyl-diphospho-ditrans,octacis-undecaprenol + UDP (R06129, EC 2.4.1.187). Catalysed by N-acetylglucosaminyldiphosphoundecaprenol N-acetyl-beta-D-mannosaminyltransferase: C6W10_34345.
* CDP-glycerol + 4-O-[(2R)-1-Glycerophospho]-N-acetyl-beta-D-mannosaminyl-(1->4)-N-acetyl-alpha-D-glucosaminyl-diphospho-ditrans,octacis-undecaprenol => PolyGroP-WTA. n CDP-glycerol + 4-O-[(2R)-1-Glycerophospho]-N-acetyl-beta-D-mannosaminyl-(1->4)-N-acetyl-alpha-D-glucosaminyl-diphospho-ditrans,octacis-undecaprenol <=> n CMP + PolyGroP-WTA (R12861, EC 2.7.8.12). Catalysed by CDP-glycerol glycerophosphotransferase: C6W10_29310.
* (GlcNAc)1 (Gro)2 (ManNAc)1 (Rib-ol)1 (*)1 (P)3 (PP-Und)1 + UDP-N-acetyl-D-glucosamine => beta-O-GlcNAcylated WTA. n UDP-N-acetyl-D-glucosamine + G13173 <=> n UDP + beta-O-GlcNAcylated WTA (R12872, EC 2.4.1.355). Catalysed by poly(ribitol-phosphate) beta-N-acetylglucosaminyltransferase: C6W10_06425, C6W10_28685.
* UDP-D-glucose + 1,2-Diacyl-sn-glycerol => beta-Glc-DAG. UDP-D-glucose + 1,2-Diacyl-sn-glycerol <=> UDP + beta-Glc-DAG (R12898, EC 2.4.1.315). Catalysed by processive 1,2-diacylglycerol beta-glucosyltransferase: C6W10_01330.
* UDP-D-glucose + beta-Glc-DAG => Glc2-DAG. UDP-D-glucose + beta-Glc-DAG <=> UDP + Glc2-DAG (R12899, EC 2.4.1.315). Catalysed by processive 1,2-diacylglycerol beta-glucosyltransferase: C6W10_01330.

Other genes on the map:
* C6W10_23090: transcriptional regulator [K01005; EC 2.7.8.-]
